Folate Metabolism in Reichenbachiella agariperforans DSM 26134
Subsystem of EMBL GEMs Reichenbachiella agariperforans DSM 26134, a genome-scale metabolic model of Reichenbachiella agariperforans DSM 26134. It holds 13 reactions and 10 genes.
The model file names no subsystems; reactions are grouped by the subsystem or pathway that their identifiers have in BiGG, VMH, KEGG or MetaCyc, so a group may be only a fragment of its pathway.

1. Formimidoyltransferase cyclodeaminase reversible, EC 4.3.1.4
   2 H+ + 5forthf c → 5,10-Methenyltetrahydrofolate + Ammonium  (cytosol)

2. Methenyltetrahydrofolate cyclohydrolase, EC 3.5.4.9
   H2O + 5,10-Methenyltetrahydrofolate ⇌ 10-Formyltetrahydrofolate + H+  (cytosol)
   Genes: WP_073122668.1

3. Formyltetrahydrofolate deformylase, EC 3.5.1.10
   10-Formyltetrahydrofolate + H2O → Formate + H+ + 5,6,7,8-Tetrahydrofolate  (cytosol)
   Genes: WP_073119206.1

4. Formate-tetrahydrofolate ligase, EC 6.3.4.3
   ATP + Formate + 5,6,7,8-Tetrahydrofolate → 10-Formyltetrahydrofolate + ADP + Phosphate  (cytosol)
   Genes: WP_073122668.1

5. Formimidoyltransferase cyclodeaminase, EC 4.3.1.4
   L-Glutamate + 5forthf c ⇌ H+ + 5,6,7,8-Tetrahydrofolate + N-Formimidoyl-L-glutamate  (cytosol)

6. Methylenetetrahydrofolate dehydrogenase (NADP), EC 1.5.1.5
   5,10-Methylenetetrahydrofolate + NADP+ ⇌ 5,10-Methenyltetrahydrofolate + NADPH  (cytosol)
   Genes: WP_073122668.1

7. Tetrahydrofolate aminomethyltransferase, EC 2.1.2.10
   H2O + 5,10-Methenyltetrahydrofolate → 5-Formyltetrahydrofolate + H+  (cytosol)
   Genes: WP_073122262.1

8. 5 formethyltetrahydrofolate cyclo ligase, EC 6.3.3.2
   5-Formyltetrahydrofolate + ATP → ADP + 5,10-Methenyltetrahydrofolate + Phosphate  (cytosol)
   Genes: WP_084190423.1

9. Glycolaldehyde dehydrogenase, EC 1.2.1.21
   Glycolaldehyde + H2O + NAD+ → Glycolate + 2 H+ + NADH  (cytosol)
   Genes: WP_073119445.1 or WP_073124351.1 or WP_073125385.1

10. 2-amino-4-hydroxy-6-hydroxymethyldihydropteridine diphosphokinase
   ATP + 2 Amino 4 hydroxy 6 hydroxymethyl 7 8 dihydropteridine → AMP + H+ + 2 Amino 4 hydroxy 6 hydroxymethyl 7 8 dihydropteridine diphosphate  (cytosol)
   Genes: WP_073119019.1

11. Dihydropteroate synthase, EC 2.5.1.15
   4-Aminobenzoate + 2 Amino 4 hydroxy 6 hydroxymethyl 7 8 dihydropteridine diphosphate → Dihydropteroate + Diphosphate  (cytosol)
   Genes: WP_073119019.1 or WP_073120603.1

12. Dihydrofolate reductase
   7,8-Dihydrofolate + NADP+ ⇌ NADPH + Folate  (cytosol)
   Genes: WP_073124834.1

13. Folate reductase, EC 1.5.1.3
   NADPH + Folate → 7,8-Dihydrofolate + NADP+  (cytosol)
   Genes: WP_073124834.1